Organism: Escherichia coli Nissle 1917
Source: ECOL316435-WGSCyc 22.0 (computationally predicted pathway/genome database)

Reactions in order:
1. phosphoenolpyruvate + D-erythrose 4-phosphate + H2O => 3-deoxy-D-arabino-heptulosonate-7-phosphate + phosphate (EC 2.5.1.54)
   enzyme: 2-keto-3-deoxy-D-arabino-heptulosonate-7- phosphate synthase I alpha, encoded by GNBM-1832, GNBM-4177, GNBM-4498, GNBM-738
2. 3-deoxy-D-arabino-heptulosonate-7-phosphate => 3-dehydroquinate + phosphate (EC 4.2.3.4)
   enzyme: 3-dehydroquinate synthase, encoded by GNBM-3291
3. 3-dehydroquinate => H2O + 3-dehydroshikimate (EC 4.2.1.10)
   enzyme: 3-dehydroquinate dehydratase I, encoded by GNBM-726
4. 3-dehydroshikimate + NAD(P)H + H+ => shikimate + NAD(P)+ (EC 1.1.1.282)
   enzyme: Shikimate/quinate 5-dehydrogenase I beta, encoded by GNBM-725
5. H+ + 3-dehydroshikimate + NADPH => shikimate + NADP+ (EC 1.1.1.25)
   enzyme: Shikimate 5-dehydrogenase I alpha, encoded by GNBM-4367
   follows step 3
6. shikimate + ATP => H+ + shikimate-3-phosphate + ADP (EC 2.7.1.71)
   enzyme: Shikimate kinase I, encoded by GNBM-3292
   enzyme: Shikimate kinase III, encoded by GNBM-1504
   follows step 4
7. shikimate-3-phosphate + phosphoenolpyruvate => 5-enolpyruvyl-shikimate-3-phosphate + phosphate (EC 2.5.1.19)
   enzyme: 5-Enolpyruvylshikimate-3-phosphate synthase, encoded by GNBM-1989
8. 5-enolpyruvyl-shikimate-3-phosphate => phosphate + chorismate (EC 4.2.3.5)
   enzyme: Chorismate synthase, encoded by GNBM-328
9. chorismate + L-glutamine => H+ + anthranilate + L-glutamate + pyruvate (EC 4.1.3.27)
   enzyme: Anthranilate synthase, aminase component, encoded by GNBM-1089, GNBM-2544
   enzyme: Anthranilate synthase, amidotransferase component, encoded by GNBM-2543
10. anthranilate + 5-phospho-α-D-ribose 1-diphosphate => N-(5'-phosphoribosyl)-anthranilate + diphosphate (EC 2.4.2.18)
   enzyme: Anthranilate phosphoribosyltransferase like, encoded by GNBM-1881
   enzyme: Anthranilate synthase, amidotransferase component, encoded by GNBM-2543
11. N-(5'-phosphoribosyl)-anthranilate => 1-(o-carboxyphenylamino)-1'-deoxyribulose-5'-phosphate (EC 5.3.1.24)
   enzyme: Indole-3-glycerol phosphate synthase, encoded by GNBM-2542
12. H+ + 1-(o-carboxyphenylamino)-1'-deoxyribulose-5'-phosphate => (1S,2R)-1-C-(indol-3-yl)glycerol 3-phosphate + CO2 + H2O (EC 4.1.1.48)
   enzyme: Indole-3-glycerol phosphate synthase, encoded by GNBM-2542
13. (1S,2R)-1-C-(indol-3-yl)glycerol 3-phosphate => indole + D-glyceraldehyde 3-phosphate (EC 4.1.2.8)
   enzyme: Tryptophan synthase alpha chain, encoded by GNBM-2540
   enzyme: Tryptophan synthase beta chain, encoded by GNBM-2541
14. L-serine + indole => L-tryptophan + H2O (EC 4.2.1.122)
   enzyme: Tryptophan synthase alpha chain, encoded by GNBM-2540
   enzyme: Tryptophan synthase beta chain, encoded by GNBM-2541

Genes (19): GNBM-1832, GNBM-4177, GNBM-4498, GNBM-738, GNBM-3291, GNBM-726, GNBM-725, GNBM-4367, GNBM-3292, GNBM-1504, GNBM-1989, GNBM-328, GNBM-1089, GNBM-2543, GNBM-2544, GNBM-1881, GNBM-2542, GNBM-2540, GNBM-2541

This is the pathway superpathway of tryptophan biosynthesis

Identifier: PWY-6629
Pathway class: L-tryptophan Biosynthesis
Sub-pathways: tryptophan biosynthesis; chorismate biosynthesis I
Linked pathways: L-glutamine -> glutamine biosynthesis I; L-serine -> serine biosynthesis; D-erythrose 4-phosphate -> pentose phosphate pathway (non-oxidative branch)
Evidence: computational
